Organism: Elaeis guineensis
Source: MapMan bin assignment (PLAZA 5.0)

C-24 methyltransferase (2):
p5.00_sc00048_p0063, p5.00_sc00129_p0021

Obtusifoliol 14-alpha demethylase (2):
p5.00_sc00046_p0057, p5.00_sc00057_p0072

Delta14 reductase (1):
p5.00_sc02213_p0001

Delta8-delta7 isomerase (1):
p5.00_sc00177_p0013

C-5 desaturase (2):
p5.00_sc00001_p0782, p5.00_sc00058_p0008

Delta7 reductase (2):
p5.00_sc00019_p0218 p5.00_sc00077_p0068

Delta24 reductase (2):
p5.00_sc00017_p0078, p5.00_sc00103_p0044

Cyclopropylsterol isomerase (2):
p5.00_sc00006_p0055 p5.00_sc00034_p0166

C-22 desaturase (2):
p5.00_sc00001_p0246, p5.00_sc00050_p0014

MapMan bin: Lipid metabolism > phytosterol biosynthesis > plant sterol pathway
Identifier: 5.5.1
Parent bin: Lipid metabolism > phytosterol biosynthesis
Child terms with annotated genes: Lipid metabolism > phytosterol biosynthesis > plant sterol pathway > sterol C-24 methyltransferase (2); Lipid metabolism > phytosterol biosynthesis > plant sterol pathway > obtusifoliol 14-alpha demethylase (2); Lipid metabolism > phytosterol biosynthesis > plant sterol pathway > sterol delta14 reductase (1); Lipid metabolism > phytosterol biosynthesis > plant sterol pathway > sterol delta8-delta7 isomerase (1); Lipid metabolism > phytosterol biosynthesis > plant sterol pathway > delta7-sterol C-5 desaturase (2); Lipid metabolism > phytosterol biosynthesis > plant sterol pathway > sterol delta7 reductase (2); Lipid metabolism > phytosterol biosynthesis > plant sterol pathway > sterol delta24 reductase (2); Lipid metabolism > phytosterol biosynthesis > plant sterol pathway > cyclopropylsterol isomerase (CPI) (2); Lipid metabolism > phytosterol biosynthesis > plant sterol pathway > sterol C-22 desaturase (2)
